Protein homeostasis > proteolysis > serine-type peptidase activities > S8-class protease (subtilisin) families > protease (SBT5)
Cucumis sativus L., MapMan bin assignment (PLAZA 5.0)

Identifier: 19.4.2.1.5
Parent bin: Protein homeostasis > proteolysis > serine-type peptidase activities > S8-class protease (subtilisin) families

Genes assigned to this bin (9):
- CsaV3_1G015340
- CsaV3_1G015350
- CsaV3_3G003900
- CsaV3_3G003920
- CsaV3_3G003960
- CsaV3_3G046020
- CsaV3_6G035840
- CsaV3_6G051240
- CsaV3_7G002320
